A KEGG organism pathway
Organism: Thiobacillus sedimenti (Prokaryotes > Bacteria > Betaproteobacteria > Thiobacillus)
Genes are placed on KEGG's reference pathway by orthology. The organism may not use every step.
Only part of this genome's gene assignments is listed here.

Reactions
  di-trans,poly-cis-Undecaprenyl diphosphate => di-trans,poly-cis-Undecaprenyl phosphate. di-trans,poly-cis-Undecaprenyl diphosphate + H2O <=> di-trans,poly-cis-Undecaprenyl phosphate + Orthophosphate (R05627, EC 3.6.1.27). Catalysed by undecaprenyl-diphosphatase: VA613_09595.

The pathway described above: Teichoic acid biosynthesis - Thiobacillus sedimenti
KEGG pathway tsw00552
Class: Metabolism > Glycan biosynthesis and metabolism
